Pathway: Sesquiterpenoid and triterpenoid biosynthesis - Actinoalloteichus sp. GBA129-24
KEGG pathway acti00909
Organism: Actinoalloteichus sp. GBA129-24 (Prokaryotes > Bacteria > Actinomycetota > Actinoalloteichus)
Projected from a reference pathway through KEGG orthologs, so not all of it need apply to this organism.
Class: Metabolism > Metabolism of terpenoids and polyketides

Reactions
  Squalene <=> Diploptene (R07322, EC 5.4.99.17). Catalysed by squalene-hopene/tetraprenyl-beta-curcumene cyclase: UA75_12830.
  Squalene => Diplopterol. Squalene + H2O <=> Diplopterol (R07323, EC 4.2.1.129). Catalysed by squalene-hopene/tetraprenyl-beta-curcumene cyclase: UA75_12830.
